Central Metabolism in Bizionia paragorgiae DSM 23842
Subsystem of EMBL GEMs Bizionia paragorgiae DSM 23842, a genome-scale metabolic model of Bizionia paragorgiae DSM 23842. It holds 3 reactions and 5 genes.
The model file names no subsystems; reactions are grouped by the subsystem or pathway that their identifiers have in BiGG, VMH, KEGG or MetaCyc, so a group may be only a fragment of its pathway.

- Butanoyl-CoA <=> Isobutyryl-CoA in the cytosol. Isobutyryl-CoA mutase (EC 5.4.99.13), no gene assigned.
- Acetoacetate + Succinyl-CoA => Acetoacetyl-CoA + Succinate in the cytosol. 3-oxoacid CoA-transferase (Succinyl-CoA: acetoacetate) (EC 2.8.3.5), encoded by WP_092131628.1 or WP_092131630.1 or (WP_092131628.1 and WP_092131630.1).
- Menaquinone 8 [cytosol] + Succinate [cytosol] + 2 H+ [periplasm] => Fumarate [cytosol] + 2 H+ [cytosol] + Menaquinol 8 [cytosol]. Fumarate reductase / succinate dehydrogenase (irreversible) (periplasmic, membrane potential dissipating), encoded by WP_092131422.1 and WP_092131424.1 and WP_092131425.1.